Biotin metabolism - Fusobacterium hwasookii
KEGG pathway fhw00780
Organism: Fusobacterium hwasookii (Prokaryotes > Bacteria > Fusobacteriota > Fusobacterium)
Projected from a reference pathway through KEGG orthologs, so not all of it need apply to this organism.
Class: Metabolism > Metabolism of cofactors and vitamins

## Biotin biosynthesis, pimeloyl-ACP/CoA => biotin (module M00123, complete in this genome)
1. Pimeloyl-[acyl-carrier protein] => 8-Amino-7-oxononanoate. Pimeloyl-[acyl-carrier protein] + L-Alanine <=> 8-Amino-7-oxononanoate + Acyl-carrier protein + CO2 (R10124, EC 2.3.1.47). Catalysed by 8-amino-7-oxononanoate synthase: RN87_07505.
2. New starting compound: Pimeloyl-CoA => 8-Amino-7-oxononanoate. Pimeloyl-CoA + L-Alanine <=> 8-Amino-7-oxononanoate + CoA + CO2 (R03210, EC 2.3.1.47). Catalysed by 8-amino-7-oxononanoate synthase: RN87_07505.
3. 8-Amino-7-oxononanoate => 7,8-Diaminononanoate. S-Adenosyl-L-methionine + 8-Amino-7-oxononanoate <=> S-Adenosyl-4-methylthio-2-oxobutanoate + 7,8-Diaminononanoate (R03231, EC 2.6.1.62). Catalysed by adenosylmethionine---8-amino-7-oxononanoate aminotransferase: RN87_07895.
4. 7,8-Diaminononanoate => Dethiobiotin. ATP + 7,8-Diaminononanoate + CO2 <=> ADP + Orthophosphate + Dethiobiotin (R03182, EC 6.3.3.3). Catalysed by dethiobiotin synthetase: RN87_07890.
5. Dethiobiotin => Biotin. Dethiobiotin + Sulfur donor + 2 S-Adenosyl-L-methionine + 2 e- + 2 H+ <=> Biotin + 2 L-Methionine + 2 5'-Deoxyadenosine (R01078, EC 2.8.1.6). Catalysed by biotin synthase: RN87_07885.

## Pimeloyl-ACP biosynthesis, BioC-BioH pathway, malonyl-ACP => pimeloyl-ACP (module M00572, partly present)
1. Malonyl-[acyl-carrier protein] => Malonyl-[acp] methyl ester. S-Adenosyl-L-methionine + Malonyl-[acyl-carrier protein] <=> S-Adenosyl-L-homocysteine + Malonyl-[acp] methyl ester (R09543, EC 2.1.1.197). Catalysed by malonyl-CoA O-methyltransferase: RN87_07515.
2. Malonyl-[acp] methyl ester => 3-Ketoglutaryl-[acp] methyl ester. Malonyl-[acp] methyl ester + Malonyl-[acyl-carrier protein] <=> 3-Ketoglutaryl-[acp] methyl ester + CO2 + Acyl-carrier protein (R10115, EC 2.3.1.179). Catalysed by 3-oxoacyl-[acyl-carrier-protein] synthase II: RN87_11450.
3. 3-Ketoglutaryl-[acp] methyl ester => 3-Hydroxyglutaryl-[acp] methyl ester. 3-Ketoglutaryl-[acp] methyl ester + NADPH + H+ <=> 3-Hydroxyglutaryl-[acp] methyl ester + NADP+ (R10116, EC 1.1.1.100). Catalysed by 3-oxoacyl-[acyl-carrier protein] reductase: RN87_05490.
4. 3-Hydroxyglutaryl-[acp] methyl ester => Enoylglutaryl-[acp] methyl ester. 3-Hydroxyglutaryl-[acp] methyl ester <=> Enoylglutaryl-[acp] methyl ester + H2O (R10117, EC 4.2.1.59). Catalysed by 3-hydroxyacyl-[acyl-carrier-protein] dehydratase: RN87_05970.
5. Enoylglutaryl-[acp] methyl ester => Glutaryl-[acp] methyl ester. Reaction R10118. No gene is listed for this step.
6. Glutaryl-[acp] methyl ester => 3-Ketopimeloyl-[acp] methyl ester. Glutaryl-[acp] methyl ester + Malonyl-[acyl-carrier protein] <=> 3-Ketopimeloyl-[acp] methyl ester + CO2 + Acyl-carrier protein (R10119, EC 2.3.1.179). Catalysed by 3-oxoacyl-[acyl-carrier-protein] synthase II: RN87_11450.
7. 3-Ketopimeloyl-[acp] methyl ester => 3-Hydroxypimeloyl-[acp] methyl ester. 3-Ketopimeloyl-[acp] methyl ester + NADPH + H+ <=> 3-Hydroxypimeloyl-[acp] methyl ester + NADP+ (R10120, EC 1.1.1.100). Catalysed by 3-oxoacyl-[acyl-carrier protein] reductase: RN87_05490.
8. 3-Hydroxypimeloyl-[acp] methyl ester => Enoylpimeloyl-[acp] methyl ester. 3-Hydroxypimeloyl-[acp] methyl ester <=> Enoylpimeloyl-[acp] methyl ester + H2O (R10121, EC 4.2.1.59). Catalysed by 3-hydroxyacyl-[acyl-carrier-protein] dehydratase: RN87_05970.
9. Enoylpimeloyl-[acp] methyl ester => Pimeloyl-[acyl-carrier protein] methyl ester. Reaction R10122. No gene is listed for this step.
10. Pimeloyl-[acyl-carrier protein] methyl ester => Pimeloyl-[acyl-carrier protein]. Pimeloyl-[acyl-carrier protein] methyl ester + H2O <=> Pimeloyl-[acyl-carrier protein] + Methanol (R09725, EC 3.1.1.85). Catalysed by pimeloyl-[acyl-carrier protein] methyl ester esterase: RN87_07510.

## Further reactions
* 8-Amino-7-(carboxyamino)nonanoate => Dethiobiotin. 8-Amino-7-(carboxyamino)nonanoate + ATP <=> Dethiobiotin + ADP + Orthophosphate (R12934, EC 6.3.3.3). Catalysed by dethiobiotin synthetase: RN87_07890.
* Biotin => Biotinyl-5'-AMP. ATP + Biotin <=> Diphosphate + Biotinyl-5'-AMP (R01074, EC 6.3.4.15). Catalysed by BirA family transcriptional regulator, biotin operon repressor / biotin---[acetyl-CoA-carboxylase] ligase: RN87_03530.
* Biotinyl-5'-AMP => Holo-[carboxylase]. Biotinyl-5'-AMP + Apo-[carboxylase] <=> AMP + Holo-[carboxylase] (R05145, EC 6.3.4.15). Catalysed by BirA family transcriptional regulator, biotin operon repressor / biotin---[acetyl-CoA-carboxylase] ligase: RN87_03530.

## Modules complete in this genome
* Biotin biosynthesis, pimeloyl-ACP/CoA => biotin (M00123)
